Ectoine biosynthesis in Sphingobium wenxiniae

Class: Amine and polyamine biosynthesis. Proteins placed by automatic annotation (unreviewed entries).

Sub-pathway: L-ectoine from L-aspartate 4-semialdehyde
Step 1 of 3: diaminobutyrate--2-oxoglutarate transaminase (EC 2.6.1.76). Genes: ATN00_18625 (A0A0S3F2Y6), IQ35_00374 (A0A562KQV6)
  L-2,4-diaminobutanoate + 2-oxoglutarate = L-aspartate 4-semialdehyde + L-glutamate [RHEA:11160]
Step 2 of 3: diaminobutyrate acetyltransferase (EC 2.3.1.178). Genes: ectA (ATN00_18630, A0A0S3F4S6), ectA (IQ35_00373, A0A562KRE6)
  L-2,4-diaminobutanoate + acetyl-CoA = (2S)-4-acetamido-2-aminobutanoate + CoA + H(+) [RHEA:16901]
Step 3 of 3: ectoine synthase (EC 4.2.1.108). Genes: ectC (ATN00_18620, A0A0S3F306), ectC (IQ35_00375, A0A562KR73)
  (2S)-4-acetamido-2-aminobutanoate = L-ectoine + H2O [RHEA:17281]
